MapMan bin: Cell cycle organisation > cell cycle control > cyclin-dependent regulation > cyclin activities > cyclin (SDS)
Species: Eragrostis curvula
Database: MapMan bin assignment (PLAZA 5.0)
Identifier: 13.1.1.1.11
Parent bin: Cell cycle organisation > cell cycle control > cyclin-dependent regulation > cyclin activities

Genes assigned to this bin (1):
- EJB05_07471
